Protein export - Stakelama tenebrarum
KEGG pathway spzr03060
Organism: Stakelama tenebrarum (Prokaryotes > Bacteria > Alphaproteobacteria > Stakelama)
Genes are placed on KEGG's reference pathway by orthology. The organism may not use every step.
Class: Genetic Information Processing > Folding, sorting and degradation

The protein export is the active transport of proteins from the cytoplasm to the exterior of the cell, or to the periplasmic compartment in Gram-negative bacteria. The sec dependent pathway is the general protein export system that transports newly synthesized proteins into or across the cell membrane. The translocation channel is formed from a conserved trimeric membrane protein complex, called the Sec61/SecY complex. The twin-arginine translocation (Tat) pathway is another protein transport system that transports folded proteins in bacteria, archaea, and chloroplasts. Many Tat systems comprise three functionally different membrane proteins, TatA, TatB, and TatC, but TatA and TatE seem to have overlapping functions, with TatA having by far the more important role.

## Genes
- secY (G5C33_16660): preprotein translocase subunit SecY [K03076]
- secE (G5C33_08220): preprotein translocase subunit SecE [K03073]
- secG (G5C33_11610): preprotein translocase subunit SecG [K03075]
- secF (G5C33_05705): protein translocase subunit SecF [K03074]
- yajC (G5C33_05695): preprotein translocase subunit YajC [K03210]
- yidC (G5C33_07125): membrane protein insertase YidC [K03217]
- secA (G5C33_09930): preprotein translocase subunit SecA [K03070; EC 7.4.2.8]
- secB (G5C33_07060): protein-export chaperone SecB [K03071]
- ffh (G5C33_11095): signal recognition particle protein [K03106; EC 3.6.5.4]
- ffs (G5C33_13360): signal recognition particle sRNA small type [K01983]
- ftsY (G5C33_11075): signal recognition particle-docking protein FtsY [K03110]
- G5C33_08540: Sec-independent protein translocase TatA [K03116]
- tatB (G5C33_08545): twin-arginine translocase subunit TatB [K03117]
- tatC (G5C33_08550): twin-arginine translocase subunit TatC [K03118]
- lepB (G5C33_00055): signal peptidase I [K03100; EC 3.4.21.89]
- lepB (G5C33_00205): signal peptidase I [K03100; EC 3.4.21.89]
- lepB (G5C33_18710): signal peptidase I [K03100; EC 3.4.21.89]
- lspA (G5C33_00450): signal peptidase II [K03101; EC 3.4.23.36]
- lspA (G5C33_14530): signal peptidase II [K03101; EC 3.4.23.36]
